Path2Models BMID000000140986: genome-scale metabolic model of Caulobacter sp. (strain K31)
Generated automatically from KEGG and MetaCyc with the SuBliMinaL Toolbox for the Path2Models project (PMID 24180668). The file also holds 2234 placeholder transport steps without genes, one for each metabolite, which are not listed.

The model has 2262 reactions, 4405 metabolites and 1945 genes. Metabolites by compartment: intracellular 2186, extracellular 2186, biomass 33.
The model assigns no subsystems; reactions are grouped by the KEGG pathway of their KEGG reaction, so a group may be only a fragment of its pathway. Arrows are two-way because the pipeline did not curate directions.

Subsystems (reactions, genes):
- Reactions with no subsystem: 857, 766
- Purine metabolism: 96, 109
- Arginine and proline metabolism: 69, 105
- Pyrimidine metabolism: 64, 82
- Fatty acid biosynthesis: 45, 29
- Porphyrin and chlorophyll metabolism: 44, 53
- Pyruvate metabolism: 41, 94
- Amino sugar and nucleotide sugar metabolism: 41, 57
- Glycolysis / Gluconeogenesis: 40, 108
- Glyoxylate and dicarboxylate metabolism: 39, 78
- Glycine, serine and threonine metabolism: 38, 72
- Valine, leucine and isoleucine degradation: 38, 67
- Fatty acid degradation: 38, 97
- Carbon fixation pathways in prokaryotes: 35, 96
- Phenylalanine, tyrosine and tryptophan biosynthesis: 33, 45
- Cysteine and methionine metabolism: 32, 46
- Alanine, aspartate and glutamate metabolism: 30, 60
- Butanoate metabolism: 29, 84
- Methane metabolism: 28, 54
- Folate biosynthesis: 28, 27
- Tryptophan metabolism: 27, 62
- One carbon pool by folate: 27, 28
- Nicotinate and nicotinamide metabolism: 27, 28
- Galactose metabolism: 26, 21
- Fatty acid elongation: 26, 43
- Citrate cycle (TCA cycle): 25, 46
- Starch and sucrose metabolism: 25, 38
- Phenylalanine metabolism: 25, 67
- Aminoacyl-tRNA biosynthesis: 25, 51
- Ubiquinone and other terpenoid-quinone biosynthesis: 24, 20
- Valine, leucine and isoleucine biosynthesis: 24, 35
- Vitamin B6 metabolism: 24, 16
- Carotenoid biosynthesis: 24, 9
- Pentose phosphate pathway: 23, 37
- Propanoate metabolism: 22, 60
- Tyrosine metabolism: 22, 50
- Histidine metabolism: 22, 41
- Glycerophospholipid metabolism: 22, 28
- Carbon fixation in photosynthetic organisms: 20, 32
- Nitrogen metabolism: 20, 54
- Pantothenate and CoA biosynthesis: 20, 39
- Glutathione metabolism: 18, 48
- Terpenoid backbone biosynthesis: 18, 31
- Lipopolysaccharide biosynthesis: 18, 21
- Biosynthesis of unsaturated fatty acids: 17, 25
- Lysine biosynthesis: 17, 28
- Fructose and mannose metabolism: 16, 21
- Lysine degradation: 16, 57
- Biotin metabolism: 16, 23
- Chlorocyclohexane and chlorobenzene degradation: 15, 16
- Benzoate degradation: 14, 71
- Sulfur metabolism: 14, 23
- Peptidoglycan biosynthesis: 14, 22
- Cyanoamino acid metabolism: 13, 30
- Limonene and pinene degradation: 13, 11
- Pentose and glucuronate interconversions: 11, 19
- Geraniol degradation: 11, 9
- Chloroalkane and chloroalkene degradation: 11, 16
- Thiamine metabolism: 11, 14
- Aminobenzoate degradation: 10, 38
- Glycerolipid metabolism: 10, 16
- beta-Alanine metabolism: 10, 20
- Selenocompound metabolism: 10, 14
- Inositol phosphate metabolism: 9, 10
- alpha-Linolenic acid metabolism: 9, 24
- C5-Branched dibasic acid metabolism: 8, 16
- Styrene degradation: 8, 19
- Streptomycin biosynthesis: 8, 16
- Taurine and hypotaurine metabolism: 7, 19
- D-Glutamine and D-glutamate metabolism: 7, 26
- Dioxin degradation: 7, 20
- Phosphonate and phosphinate metabolism: 7, 7
- Riboflavin metabolism: 7, 16
- Ascorbate and aldarate metabolism: 6, 11
- Xylene degradation: 6, 20
- Caprolactam degradation: 6, 19
- Toluene degradation: 6, 23
- Phenylpropanoid biosynthesis: 6, 12
- Steroid degradation: 6, 0
- Polycyclic aromatic hydrocarbon degradation: 5, 6
- Sphingolipid metabolism: 5, 3
- Synthesis and degradation of ketone bodies: 4, 20
- Tropane, piperidine and pyridine alkaloid biosynthesis: 4, 4
- Polyketide sugar unit biosynthesis: 4, 9
- Arachidonic acid metabolism: 4, 10
- Lipoic acid metabolism: 4, 2
- Glucosinolate biosynthesis: 3, 4
- Penicillin and cephalosporin biosynthesis: 3, 5
- Isoquinoline alkaloid biosynthesis: 3, 5
- D-Arginine and D-ornithine metabolism: 3, 1
- D-Alanine metabolism: 3, 16
- Butirosin and neomycin biosynthesis: 3, 12
- Nitrotoluene degradation: 3, 3
- Primary bile acid biosynthesis: 3, 2
- Retinol metabolism: 3, 15
- Steroid biosynthesis: 3, 1
- Sesquiterpenoid and triterpenoid biosynthesis: 3, 1
- Novobiocin biosynthesis: 2, 5
- Fluorobenzoate degradation: 2, 4
- Naphthalene degradation: 2, 5
- Ethylbenzene degradation: 2, 3
- Ether lipid metabolism: 2, 2
- Various types of N-glycan biosynthesis: 2, 1
- Glycosphingolipid biosynthesis - ganglio series: 2, 1
- Glycosaminoglycan degradation: 2, 1
- Atrazine degradation: 1, 2
- Benzoxazinoid biosynthesis: 1, 3
- Biosynthesis of vancomycin group antibiotics: 1, 2
- Tetracycline biosynthesis: 1, 4
- Aflatoxin biosynthesis: 1, 4
- Zeatin biosynthesis: 1, 1
- N-Glycan biosynthesis: 1, 1
- Biosynthesis of siderophore group nonribosomal peptides: 1, 1
- Biosynthesis of ansamycins: 1, 1
- Biosynthesis of type II polyketide products: 1, 9
- Linoleic acid metabolism: 1, 4

Biomass reaction BIOMASS_REACTION: glycine + L-tyrosine zwitterion + L-aspartate(1-) + L-lysinium(1+) + L-threonine zwitterion + L-isoleucine zwitterion + L-leucine zwitterion + L-valine zwitterion + L-argininium(1+) + L-asparagine zwitterion + glutamate(1-) + L-glutamine zwitterion + L-proline + L-histidine zwitterion + L-alanine zwitterion + L-serine + L-cysteine zwitterion + L-methionine zwitterion + L-phenylalanine + L-tryptophan zwitterion + AMP + GMP(3-) + CMP + UMP(2-) + dAMP + dGMP(2-) + dCMP(2-) + dTMP + glycogen + ATP => ADP + phosphate + biomass